EMBL GEMs Enterococcus columbae DSM 7374 ATCC 51263, a genome-scale metabolic model of Enterococcus columbae DSM 7374 ATCC 51263: subsystems with one or two reactions
The model file names no subsystems; reactions are grouped by the subsystem or pathway that their identifiers have in BiGG, VMH, KEGG or MetaCyc, so a group may be only a fragment of its pathway.

Ubiquinone and other terpenoid-quinone biosynthesis
1. 2 succinyl 6 hydroxy 2 4 cyclohexadiene 1 carboxylate synthase, EC 2.2.1.9, 2.5.1.64, 4.1.1.71
   2-Oxoglutarate + H+ + Isochorismate -> 2-Succinyl-6-hydroxy-2,4-cyclohexadiene-1-carboxylate + CO2 + Pyruvate  (cytosol)
   Genes: WP_016184434.1

Aromatic Compounds Degradation, B Ketoadipate pathway
1. 3-oxoadipate CoA-transferase, EC 2.8.3.6
   Succinyl-CoA + 3-Oxoadipate -> 3-Oxoadipyl-CoA + Succinate  (cytosol)

Benzoate degradation
1. 3-oxoadipyl-CoA thiolase, EC 2.3.1.174
   CoA + 3-Oxoadipyl-CoA -> Acetyl-CoA + Succinyl-CoA  (cytosol)
   Genes: WP_016183146.1

Carbohydrate Metabolism
1. Acetolactate decarboxylase, EC 4.1.1.5
   (S)-2-Acetolactate + H+ -> CO2 + R Acetoin  (cytosol)
   Genes: WP_016183551.1

Alternate Carbon, Butanediol Metabolism
1. Acetoin dehydrogenase
   CoA + NAD+ + R Acetoin -> Acetaldehyde + Acetyl-CoA + H+ + NADH  (cytosol)
   Genes: WP_016182447.1 and WP_016182448.1 and WP_016182449.1 and WP_016182450.1

Pyruvate Met
1. Acylphosphatase (2), EC 3.6.1.7
   Acetyl phosphate + H2O -> Acetate + H+ + Phosphate  (cytosol)
   Genes: WP_016182407.1

Nucleotides
1. Adenylate kinase (d form)
   DAMP + DATP <-> 2 DADP  (cytosol)
   Genes: WP_016184184.1

Murein Recycling
1. Murein lytic transglycosylase (murein4p4p) (periplasm)
   Two linked disacharide tetrapeptide murein units (uncrosslinked, middle of chain) -> 2 N-Acetyl-D-glucosamine(anhydrous)N-Acetylmuramyl-tetrapeptide  (periplasm)
2. N-Acetyl-D-glucosamine(anhydrous)N-Acetylmuramyl-tetrapeptide amidase (periplasm)
   N-Acetyl-D-glucosamine(anhydrous)N-Acetylmuramyl-tetrapeptide + H2O -> L-alanine-D-glutamate-meso-2,6-diaminoheptanedioate-D-alanine + N-Acetyl-D-glucosamine(anhydrous)N-Acetylmuramic acid  (periplasm)

Purine metabolism (De novo)
1. Phosphoribosylaminoimidazole carboxylase  ATP dependent
   5-amino-1-(5-phospho-D-ribosyl)imidazole + ATP + CO2 + H2O -> 5-amino-1-(5-phospho-D-ribosyl)imidazole-4-carboxylate + ADP + 2 H+ + Phosphate  (cytosol)
   Genes: WP_016182503.1 and WP_016182504.1

Glycerolipid metabolism
1. Alcohol dehydrogenase  glycerol  NADP, EC 1.1.1.72
   D-Glyceraldehyde + H+ + NADPH -> Glycerol + NADP+  (cytosol)
   Genes: WP_016182515.1
2. Dihydroxyacetone kinase, EC 2.7.1.29
   ATP + Dihydroxyacetone -> ADP + Dihydroxyacetone phosphate + H+  (cytosol)
   Genes: WP_016182306.1

Starch metabolism
1. Amylose hydrolysis by alpha-1,4-amylase
   199 H2O + Amylose (n=300 repeat units, alpha-1,4-glc) -> 100 D-Glucose + 100 Maltose  (extracellular space)
   Genes: WP_016183710.1

Phenylalanine, tyrosine and tryptophan biosynthesis
1. Anthranilate synthase 2, EC 4.1.3.27
   Chorismate + Ammonium -> Anthranilate + H+ + H2O + Pyruvate  (cytosol)
   Genes: WP_016183849.1 and WP_016183850.1

Purine metabolism
1. Deoxyadenosine kinase, EC 2.7.1.76
   ATP + Deoxyadenosine -> ADP + DAMP + H+  (cytosol)
   Genes: WP_016183164.1
2. Nucleoside diphosphate kinase  ATPIDP, EC 2.7.4.6
   ATP + IDP -> ADP + ITP  (cytosol)

Secondary transporters
1. 2-dehydro-3-deoxy-D-gluconate transport via proton symport, reversible
   2-Dehydro-3-deoxy-D-gluconate [extracellular space] + H+ [extracellular space] <-> 2-Dehydro-3-deoxy-D-gluconate [cytosol] + H+ [cytosol]

Fatty acid synthesis
1. Fatty acid biosynthesis (n-C20:0)
   3 H+ + Malonyl-[acyl-carrier protein] + 2 NADPH + Octadecanoyl-ACP (n-C18:0ACP) -> Acyl carrier protein + CO2 + H2O + 2 NADP+ + Eicosanoyl-ACP (n-C20:0)  (cytosol)

Fructose and mannose metabolism
1. D Fructose 1 phosphate D glyceraldehyde 3 phosphate lyase, EC 4.1.2.13
   D-Fructose 1-phosphate <-> Dihydroxyacetone phosphate + D-Glyceraldehyde  (cytosol)
   Genes: WP_016182202.1

Phosphate and sulfur
1. FMN dependent monooxygenase  isethionate
   O2 + Flavin mononucleotide reduced + Isethionate -> FMN + Glycolaldehyde + H+ + H2O + Sulfite  (cytosol)

Glycine, serine and threonine metabolism
1. Glycine-cleavage complex, EC 1.4.4.2
   Glycine + H+ + Lipoylprotein -> CO2 + S Aminomethyldihydrolipoylprotein  (cytosol)
2. Dihydrolipoamide dehydrogenase
   NAD+ + Dihydrolipoyl carrier protein LarG -> H+ + NADH + Lipoyl carrier protein LarG  (cytosol)
   Genes: WP_016183724.1 and WP_016184480.1

One carbon pool by folate
1. Glycine cleavage complex, EC 2.1.2.10
   5,6,7,8-Tetrahydrofolate + S Aminomethyldihydrolipoylprotein -> 5,10-Methylenetetrahydrofolate + Ammonium + Dihydrolipolprotein  (cytosol)

Glucan Metabolism
1. Glucan hydrolysis by beta-1,4- and beta-1,3 glucosidase
   3 H2O + Beta-1,3/1,4-glucan (Barley, n=4, Glc beta1->3,4 Glc) -> 4 D-Glucose  (cytosol)
   Genes: WP_016184021.1
2. Glucan hydrolysis by beta-1,4- and beta-1,3 glucosidase
   5 H2O + Beta-1,3/1,4-glucan (Barley, n=6, Glc beta1->3,4 Glc) -> 6 D-Glucose  (cytosol)
   Genes: WP_016184021.1

Glyoxylate Metabolism
1. Glycerate kinase, EC 2.7.1.31
   ATP + (R)-Glycerate -> 3-Phospho-D-glycerate + ADP + H+  (cytosol)
   Genes: WP_016183673.1

Glycogen Metabolism
1. Glycogen hydrolysis by samylases
   1124 H2O + Glycogen (n=1500 repeat units) (glc alpha 1,4/6 glc) -> 750 D-Glucose + 375 Maltose  (extracellular space)
   Genes: WP_016183710.1

Glyoxylate and dicarboxylate metabolism
1. Glycolate oxidase, EC 1.1.3.15
   Glycolate + O2 -> Glyoxylate + Hydrogen peroxide  (cytosol)
2. Serine-glyoxilate aminotransferase, EC 2.6.1.45
   Glyoxylate + L-Serine <-> Glycine + Hydroxypyruvate  (cytosol)
   Genes: WP_016183867.1

Glutathione metabolism
1. Glutathione peridoxase, EC 1.11.1.9
   2 Reduced glutathione + Hydrogen peroxide -> Oxidized glutathione + 2 H2O  (cytosol)
   Genes: WP_016184289.1

Tyrosine metabolism
1. 2-hydroxyhepta-2,4-diene-1,7-dioate isomerase
   2-Hydroxyhepta-2-4-dienedioate <-> 2-Oxohept-3-ene-1,7-dioate  (cytosol)
   Genes: WP_016182735.1

Anaplerotic Pathway
1. Lactate dehydrogenase
   Menaquinol 8 + 2 Pyruvate + Dihydrolipoyl carrier protein LarG <-> 2 D-Lactate + Menaquinone 8 + Lipoyl carrier protein LarG  (cytosol)

Laminarine Metabolism
1. Laminaribiase
   H2O + Laminaribiose -> 2 D-Glucose  (cytosol)
   Genes: WP_016184021.1

Nicotinate and nicotinamide metabolism
1. NAPRTase, EC 2.4.2.11
   H+ + Nicotinate + 5-Phospho-alpha-D-ribose 1-diphosphate -> Nicotinate D-ribonucleotide + Diphosphate  (cytosol)
   Genes: WP_016182230.1

Nitrogen metabolism
1. Nitrate reductase (Menaquinol-8) (periplasm), EC 1.7.99.4
   Menaquinol 8 [cytosol] + Nitrate [periplasm] -> Menaquinone 8 [cytosol] + H2O [periplasm] + Nitrite [periplasm]
2. Nitrite Reductase (Ubiquinole-8, periplasm)
   3 Ubiquinol-8 [cytosol] + 2 H+ [periplasm] + Nitrite [periplasm] -> 3 Ubiquinone-8 [cytosol] + 2 H2O [periplasm] + Ammonium [periplasm]

Biomass and maintenance functions
1. Nucleoside-triphosphatase (ATP), EC 3.6.4.9
   ATP + H2O -> ADP + H+ + Phosphate  (cytosol)
   Genes: WP_016182991.1 or WP_016183966.1 or WP_016184366.1
2. ATP maintenance requirement, EC 3.6.1.15, 3.6.1.3, 3.6.1.5
   ATP + H2O -> ADP + H+ + Phosphate  (cytosol)
   Genes: none (spontaneous)

Anaplerotic Reactions
1. Inorganic diphosphatase, EC 3.6.1.1
   H2O + Diphosphate -> H+ + 2 Phosphate  (cytosol)
   Genes: WP_016182483.1 or WP_016183242.1
2. Phosphoenolpyruvate carboxylase, EC 4.1.1.31
   CO2 + H2O + Phosphoenolpyruvate -> H+ + Oxaloacetate + Phosphate  (cytosol)
   Genes: WP_016182985.1

Propanoate metabolism
1. Propionyl-CoA carboxylase, EC 6.4.1.3
   ATP + Bicarbonate + Propanoyl-CoA -> ADP + H+ + (S)-Methylmalonyl-CoA + Phosphate  (cytosol)

Central Metabolism
1. Pyruvate,phosphate dikinase., EC 2.7.9.1
   ATP + Phosphate + Pyruvate -> AMP + H+ + Phosphoenolpyruvate + Diphosphate  (cytosol)
   Genes: WP_016182583.1

Pyridoxine Metabolism
1. Pyridoxal oxidase, EC 1.4.3.5
   2 Hydrogen peroxide + Pyridoxamine -> 2 H2O + Ammonium + 0.5 O2 + Pyridoxal  (cytosol)

ATP-driven transport
1. Raffinose transport via ABC system (import)
   ATP [cytosol] + H2O [cytosol] + Raffinose [extracellular space] -> ADP [cytosol] + H+ [cytosol] + Phosphate [cytosol] + Raffinose [cytosol]
2. L-threonine transport via ABC system
   ATP [cytosol] + H2O [cytosol] + L-Threonine [extracellular space] -> ADP [cytosol] + H+ [cytosol] + Phosphate [cytosol] + L-Threonine [cytosol]
   Genes: WP_016182331.1 and WP_016182332.1 and WP_016182333.1 and WP_016182334.1 and WP_016182335.1

Raffinose Metabolism
1. Raffinose hydrolyzing enzyme, EC 3.2.1.26
   H2O + Raffinose -> D-Fructose + Melibiose  (cytosol)
   Genes: WP_016182635.1 or WP_016183275.1

Alternate Carbon source
1. Raffinose hydrolase, EC 3.2.1.26
   H2O + Raffinose -> D-Fructose + Melibiose  (periplasm)
   Genes: WP_016183275.1

Alanine, aspartate and glutamate metabolism
1. Serine-pyruvate aminotransferase, EC 2.6.1.51
   Pyruvate + L-Serine <-> L-Alanine + Hydroxypyruvate  (cytosol)
   Genes: WP_016183867.1

SUCC transport
1. Succinate transport via ABC system
   ATP [cytosol] + H2O [cytosol] + Succinate [extracellular space] -> ADP [cytosol] + H+ [cytosol] + Phosphate [cytosol] + Succinate [cytosol]
   Genes: WP_016182550.1

Sulfur metabolism
1. Sulfite reductase (ferredoxin dependent)
   8 H+ + Sulfite + 3 Ferredoxin (reduced form 4:2) -> 3 H2O + Hydrogen sulfide + 3 Ferredoxin (oxidized form 4:2)  (cytosol)

Lipopolysaccharide biosynthesis
1. DTDP-4-dehydrorhamnose reductase, EC 1.1.1.133
   DTDP-L-rhamnose + NADP+ <-> DTDP-4-dehydro-6-deoxy-L-mannose + H+ + NADPH  (cytosol)
   Genes: WP_016183083.1

Cofactor and Prosthetic Group Metabolism
1. Hydrogen peroxide reductase (thioredoxin), EC 1.11.1.16
   Hydrogen peroxide + Reduced thioredoxin -> 2 H2O + Oxidized thioredoxin  (cytosol)
   Genes: WP_016182640.1 and WP_016183939.1

Glycine, serine, alanine, and threonine metabolism
1. L-allo-Threonine Aldolase, EC 4.1.2.5
   L-Allo-threonine -> Acetaldehyde + Glycine  (cytosol)
   Genes: WP_016184400.1
2. Threonine aldolase, EC 4.1.2.5
   L-Threonine -> Acetaldehyde + Glycine  (cytosol)
   Genes: WP_016182691.1 or WP_016184400.1

Nucleotide interconversion
1. TMDSf, EC 2.1.1.45
   DUMP + Reduced FMN + 5,10-Methylenetetrahydrofolate -> DTMP + FMN + 5,6,7,8-Tetrahydrofolate  (cytosol)

Thiamine metabolism
1. Thiaminase, EC 3.5.99.2
   H2O + Thiamin -> 4-Amino-5-hydroxymethyl-2-methylpyrimidine + 4-Methyl-5-(2-hydroxyethyl)-thiazole + H+  (cytosol)

Tryptophan metabolism
1. Tryptophan transaminase, EC 2.6.1.27
   2-Oxoglutarate + L-Tryptophan <-> L-Glutamate + Indolepyruvate  (cytosol)
   Genes: WP_016183945.1 or WP_016184206.1

Aminosugar metabolism
1. UDP-N-acetyl-D-glucosamine 2-epimerase (Hydrolysis), EC 5.1.3.7
   H2O + UDP-N-acetyl-D-glucosamine -> N-Acetyl-D-mannosamine + H+ + UDP  (cytosol)

UREA CYCLE
1. Urease, EC 3.5.1.5
   2 H+ + H2O + Urea -> CO2 + 2 Ammonium  (cytosol)

Xylan Metabolism
1. Exo-xylosidase
   2 H2O + Xylotriose <-> 3 D-Xylose  (cytosol)
   Genes: WP_016184021.1
2. Exo-xylosidase
   H2O + Xylobiose <-> 2 D-Xylose  (cytosol)
   Genes: WP_016184021.1